Organism: Flavobacterium hiemivividum. Proteins placed by automatic annotation (unreviewed entries).

Sub-pathway: 2-amino-4-hydroxy-6-hydroxymethyl-7,8-dihydropteridine diphosphate from 7,8-dihydroneopterin triphosphate
Step 3 of 4: dihydroneopterin aldolase (EC 4.1.2.25). Genes: folB (E0F98_05920, A0A4R5CYH2)
  7,8-dihydroneopterin = 6-hydroxymethyl-7,8-dihydropterin + glycolaldehyde [RHEA:10540]

Sub-pathway: 7,8-dihydrofolate from 2-amino-4-hydroxy-6-hydroxymethyl-7,8-dihydropteridine diphosphate and 4-aminobenzoate
Step 1 of 2: dihydropteroate synthase (EC 2.5.1.15). Genes: folP (E0F98_04855, A0A4R5CXX5)
  (7,8-dihydropterin-6-yl)methyl diphosphate + 4-aminobenzoate = 7,8-dihydropteroate + diphosphate [RHEA:19949]

Sub-pathway: 5,6,7,8-tetrahydrofolate from 7,8-dihydrofolate
Step 1 of 1: dihydrofolate reductase (EC 1.5.1.3). Genes: E0F98_12010 (A0A4R5CU06)
  (6S)-5,6,7,8-tetrahydrofolate + NADP(+) = 7,8-dihydrofolate + NADPH + H(+) [RHEA:15009]

Not placed at a step:
Other members. Genes: folK (E0F98_01650, A0A4R5D556)

Pathway: tetrahydrofolate biosynthesis (cofactor biosynthesis) in Flavobacterium hiemivividum.
